MapMan bin: Protein homeostasis > ubiquitin-proteasome system > ubiquitin-fold protein conjugation > Cullin-based ubiquitylation complexes > SKP1-CUL1-FBX (SCF) E3 ubiquitin ligase complexes > UBQ-E2-recruiting component RBX1
Species: Panicum hallii
Database: MapMan bin assignment (PLAZA 5.0)
Identifier: 19.2.2.8.1.3
Parent bin: Protein homeostasis > ubiquitin-proteasome system > ubiquitin-fold protein conjugation > Cullin-based ubiquitylation complexes > SKP1-CUL1-FBX (SCF) E3 ubiquitin ligase complexes

Genes assigned to this bin (2):
- Pahal.5G442500
- Pahal.1G366400
